Vitamin B6 metabolism - Trichoderma reesei RUT C-30
KEGG pathway trr00750
Organism: Trichoderma reesei RUT C-30 (Eukaryotes > Fungi > Ascomycetes > Sordariomycetes)
Projected from a reference pathway through KEGG orthologs, so not all of it need apply to this organism.
Class: Metabolism > Metabolism of cofactors and vitamins

Reactions
- 2-Oxo-3-hydroxy-4-phosphobutanoate <=> O-Phospho-4-hydroxy-L-threonine. O-Phospho-4-hydroxy-L-threonine + 2-Oxoglutarate <=> 2-Oxo-3-hydroxy-4-phosphobutanoate + L-Glutamate (R05085, EC 2.6.1.52). Catalysed by phosphoserine aminotransferase: M419DRAFT_98018.
- Pyridoxine phosphate => Pyridoxal phosphate. Pyridoxine phosphate + Oxygen <=> Hydrogen peroxide + Pyridoxal phosphate (R00278, EC 1.4.3.5). Catalysed by pyridoxamine 5'-phosphate oxidase: M419DRAFT_70990, M419DRAFT_98759.
- D-Ribose 5-phosphate + D-Glyceraldehyde 3-phosphate + L-Glutamine => Pyridoxal phosphate. D-Ribose 5-phosphate + D-Glyceraldehyde 3-phosphate + L-Glutamine <=> Pyridoxal phosphate + L-Glutamate + 3 H2O + Orthophosphate (R10089, EC 4.3.3.6). Catalysed by pyridoxal 5'-phosphate synthase pdxS subunit: M419DRAFT_24057; pyridoxal 5'-phosphate synthase pdxT subunit: M419DRAFT_127788.
- O-Phospho-4-hydroxy-L-threonine => 4-Hydroxy-L-threonine. O-Phospho-4-hydroxy-L-threonine + H2O <=> 4-Hydroxy-L-threonine + Orthophosphate (R05086, EC 4.2.3.1). Catalysed by threonine synthase: M419DRAFT_23498, M419DRAFT_87314.
- Pyridoxine <=> Pyridoxal. Pyridoxine + NADP+ <=> Pyridoxal + NADPH + H+ (R01708, EC 1.1.1.65). Catalysed by pyridoxine 4-dehydrogenase: M419DRAFT_70494, M419DRAFT_91199.
- Pyridoxal => Pyridoxal phosphate. ATP + Pyridoxal <=> ADP + Pyridoxal phosphate (R00174, EC 2.7.1.35). Catalysed by pyridoxine kinase: M419DRAFT_6247.
- Pyridoxine <=> Pyridoxal. Pyridoxine + Oxygen <=> Pyridoxal + Hydrogen peroxide (R01711, EC 1.4.3.5). Catalysed by pyridoxamine 5'-phosphate oxidase: M419DRAFT_70990, M419DRAFT_98759.
- Pyridoxine => Pyridoxine phosphate. ATP + Pyridoxine <=> ADP + Pyridoxine phosphate (R01909, EC 2.7.1.35). Catalysed by pyridoxine kinase: M419DRAFT_6247.
- Pyridoxamine phosphate => Pyridoxal phosphate. Pyridoxamine phosphate + H2O + Oxygen <=> Pyridoxal phosphate + Ammonia + Hydrogen peroxide (R00277, EC 1.4.3.5). Catalysed by pyridoxamine 5'-phosphate oxidase: M419DRAFT_70990, M419DRAFT_98759.
- Pyridoxamine <=> Pyridoxal. Pyridoxamine + H2O + Oxygen <=> Pyridoxal + Ammonia + Hydrogen peroxide (R01710, EC 1.4.3.5). Catalysed by pyridoxamine 5'-phosphate oxidase: M419DRAFT_70990, M419DRAFT_98759.
- Pyridoxamine => Pyridoxamine phosphate. ATP + Pyridoxamine <=> ADP + Pyridoxamine phosphate (R02493, EC 2.7.1.35). Catalysed by pyridoxine kinase: M419DRAFT_6247.

Modules complete in this genome
- Pyridoxal phosphate biosynthesis, R5P + glyceraldehyde-3P + glutamine => pyridoxal-P (M00916)
